A KEGG organism pathway
Organism: Tenuifilum thalassicum (Prokaryotes > Bacteria > Bacteroidota > Tenuifilum)
Projected from a reference pathway through KEGG orthologs, so not all of it need apply to this organism.

Genes:
nth (FHG85_05390): endonuclease III [K10773; EC 3.2.2.-, 4.2.99.18]
FHG85_05935: uracil-DNA glycosylase [K03648; EC 3.2.2.27]
mutY (FHG85_11130): A/G-specific adenine glycosylase [K03575; EC 3.2.2.31]
FHG85_01365: DNA-3-methyladenine glycosylase [K03652; EC 3.2.2.21]
FHG85_00175: DNA-3-methyladenine glycosylase 2 family protein [K01247; EC 3.2.2.21]
FHG85_12570: deoxyribonuclease IV [K01151; EC 3.1.21.2]
polA (FHG85_12585): DNA polymerase I [K02335; EC 2.7.7.7]
recJ (FHG85_01025): single-stranded-DNA-specific exonuclease RecJ [K07462; EC 3.1.-.-]
ligA (FHG85_06110): NAD-dependent DNA ligase LigA [K01972; EC 6.5.1.2]

Name of this pathway: Base excision repair - Tenuifilum thalassicum
KEGG pathway ttz03410
Class: Genetic Information Processing > Replication and repair
